Organism: Carpinus fangiana
Source: MapMan bin assignment (PLAZA 5.0)

Regulator component (1):
Cfa008544

MapMan bin: Protein homeostasis > ubiquitin-proteasome system > ubiquitin-fold protein conjugation > Cullin-based ubiquitylation complexes > CUL4-DDB1 E3 ubiquitin ligase complexes > COP10-DET1 module
Identifier: 19.2.2.8.3.3
Parent bin: Protein homeostasis > ubiquitin-proteasome system > ubiquitin-fold protein conjugation > Cullin-based ubiquitylation complexes > CUL4-DDB1 E3 ubiquitin ligase complexes
Child terms with annotated genes: Protein homeostasis > ubiquitin-proteasome system > ubiquitin-fold protein conjugation > Cullin-based ubiquitylation complexes > CUL4-DDB1 E3 ubiquitin ligase complexes > COP10-DET1 module > regulator component DET1 (1)
